Organism: Flavobacterium micromati. Proteins placed by automatic annotation (unreviewed entries).

Sub-pathway: FMN from riboflavin (ATP route)
Step 1 of 1: riboflavin kinase (EC 2.7.1.26); FAD synthase (EC 2.7.7.2). Genes: SAMN05444372_10889 (A0A1M5LJ35)
  riboflavin + ATP = FMN + ADP + H(+) [RHEA:14357]
  FMN + ATP + H(+) = FAD + diphosphate [RHEA:17237]

Pathway: FMN biosynthesis (cofactor biosynthesis) in Flavobacterium micromati.
